A KEGG organism pathway
Organism: Fusarium oxysporum (Eukaryotes > Fungi > Ascomycetes > Sordariomycetes)
Genes are placed on KEGG's reference pathway by orthology. The organism may not use every step.

Interactions and regulation (reference wiring, genes placed by orthology)
FOXG_01011 [RAB5C]/FOXG_09392 [RAB5C] binds FOXG_03324 [PIK3C3].
The complex of FOXG_06313 [DYNC1H]/FOXG_00623 [DYNC1I]/FOXG_19172 [DYNC1LI] + FOXG_07888 [RAB7A] binds the complex of FOXG_00655 [TUBA]/FOXG_00956 [TUBA] + FOXG_02339 [TUBB]/FOXG_06228 [TUBB].
FOXG_00655 [TUBA]/FOXG_00956 [TUBA] binds FOXG_02339 [TUBB]/FOXG_06228 [TUBB].

Genes
FOXG_03324: phosphatidylinositol 3-kinase [K00914; EC 2.7.1.137]
FOXG_01168: 1-phosphatidylinositol-3-phosphate 5-kinase [K00921; EC 2.7.1.150]
FOXG_11482: alkaline phosphatase [K01077; EC 3.1.3.1]
FOXG_01804: V-type proton ATPase catalytic subunit A [K02145; EC 7.1.2.2]
FOXG_00954: V-type proton ATPase subunit B [K02147]
FOXG_03408: V-type proton ATPase subunit E [K02150]
FOXG_04193: V-type H+-transporting ATPase subunit H [K02153]
FOXG_00773: V-type proton ATPase subunit A [K02154]
FOXG_06861: V-type proton ATPase subunit A [K02154]
FOXG_16149: V-type proton ATPase subunit A [K02154]
FOXG_16230: V-type proton ATPase subunit A [K02154]
FOXG_03575: Ras-like C3 botulinum toxin substrate 1 [K04392]
FOXG_07901: dynactin 1 [K04648]
FOXG_00655: tubulin alpha chain [K07374]
FOXG_00956: tubulin alpha chain [K07374]
FOXG_02339: tubulin beta chain [K07375]
FOXG_06228: tubulin beta chain [K07375]
FOXG_01011: GTP-binding protein ypt5 [K07889]
FOXG_09392: rab family, other [K07889]
FOXG_07888: Ras-like protein Rab7 [K07897; EC 3.6.5.2]
FOXG_00565: calnexin [K08054]
FOXG_06373: VPS15 protein kinase [K08333; EC 2.7.11.1]
FOXG_05928: autophagy-like protein 12 [K08336]
FOXG_05141: ubiquitin-like modifier-activating enzyme atg-7 [K08337]
FOXG_12665: autophagy-like protein 8 [K08341]
FOXG_08170: cysteine protease ATG4 [K08342; EC 3.4.22.-]
FOXG_03624: autophagy-like protein 3 [K08343]
FOXG_09088: vesicle-associated membrane protein 7 [K08515]
FOXG_02347: hypothetical protein [K10089]
FOXG_06313: dynein heavy chain, cytoplasmic [K10413]
FOXG_00623: dynein intermediate chain, cytosolic [K10415]
FOXG_19172: hypothetical protein [K10416]
FOXG_00852: dynein light chain LC8-type [K10418]
FOXG_03415: hypothetical protein [K10419]
FOXG_02365: hypothetical protein [K10426]
FOXG_05088: dynactin 5 [K10427]
FOXG_05993: dynactin 6 [K10428]
FOXG_05015: actin-like protein [K16575]
FOXG_00470: hypothetical protein [K20131]
FOXG_11089: hypothetical protein [K20179]

The pathway described above: Phagosome - Fusarium oxysporum
KEGG pathway fox04145
Class: Cellular Processes > Transport and catabolism

Phagocytosis is the process of taking in relatively large particles by a cell, and is a central mechanism in the tissue remodeling, inflammation, and defense against infectious agents. A phagosome is formed when the specific receptors on the phagocyte surface recognize ligands on the particle surface. After formation, nascent phagosomes progressively acquire digestive characteristics. This maturation of phagosomes involves regulated interaction with the other membrane organelles, including recycling endosomes, late endosomes and lysosomes. The fusion of phagosomes and lysosomes releases toxic products that kill most bacteria and degrade them into fragments. However, some bacteria have strategies to escape the bactericidal mechanisms associated with phagocytosis and survive within host phagocytes.
